# Bacterial secretion system - Mycobacterium cookii
KEGG pathway mcoo03070
Organism: Mycobacterium cookii (Prokaryotes > Bacteria > Actinomycetota > Mycobacterium)
The steps and any description are KEGG's general ones. This genome's genes are matched to them by orthology.
Class: Environmental Information Processing > Membrane transport

Genes:
- MCOO_03510: hypothetical protein [K03072]
- secF (MCOO_03520): protein translocase subunit SecF [K03074]
- secE (MCOO_41290): protein translocase subunit SecE [K03073]
- secG (MCOO_04840): preprotein translocase subunit SecG [K03075]
- secY (MCOO_42270): protein translocase subunit SecY [K03076]
- MCOO_03500: hypothetical protein [K03210]
- MCOO_31500: membrane protein insertase YidC [K03217]
- secA2 (MCOO_08860): protein translocase subunit SecA 2 [K03070; EC 7.4.2.8]
- secA1 (MCOO_44860): protein translocase subunit SecA 1 [K03070; EC 7.4.2.8]
- MCOO_00130: hypothetical protein [K03110]
- MCOO_00140: hypothetical protein [K03110]
- ftsY (MCOO_49820): signal recognition particle receptor FtsY [K03110]
- ffh_1 (MCOO_00210): signal recognition particle protein [K03106; EC 3.6.5.4]
- ffh_2 (MCOO_49880): signal recognition particle protein [K03106; EC 3.6.5.4]
- tatA (MCOO_11110): Sec-independent protein translocase protein TatA [K03116]
- tatB (MCOO_18580): sec-independent protein translocase protein TatB [K03117]
- tatC (MCOO_11100): Sec-independent protein translocase protein TatC [K03118]
- MCOO_03920: hypothetical protein [K03205; EC 7.4.2.8]
